Toluene degradation - Saccharomonospora xinjiangensis
KEGG pathway sacc00623
Organism: Saccharomonospora xinjiangensis (Prokaryotes > Bacteria > Actinomycetota > Saccharomonospora)
Genes are placed on KEGG's reference pathway by orthology. The organism may not use every step.
Class: Metabolism > Xenobiotics biodegradation and metabolism

Reactions
- Benzaldehyde => Benzoate. Benzaldehyde + NAD+ + H2O <=> Benzoate + NADH + H+ (R01419, EC 1.2.1.28). Catalysed by benzaldehyde dehydrogenase (NAD): xylC (EYD13_07725).
- 3-Hydroxybenzaldehyde => 3-Hydroxybenzoate. 3-Hydroxybenzaldehyde + NAD+ + H2O <=> 3-Hydroxybenzoate + NADH + H+ (R07667, EC 1.2.1.28). Catalysed by benzaldehyde dehydrogenase (NAD): xylC.
- 4-Hydroxybenzaldehyde => 4-Hydroxybenzoate. 4-Hydroxybenzaldehyde + NAD+ + H2O <=> 4-Hydroxybenzoate + NADH + H+ (R01293, EC 1.2.1.28). Catalysed by benzaldehyde dehydrogenase (NAD): xylC.

Compounds on the reference map, across all species
Succinyl-CoA; 4-Hydroxybenzoate; Benzoate; 3,4-Dihydroxybenzoate; Benzaldehyde; Benzoyl-CoA; Benzyl alcohol; 3-Hydroxybenzoate; 4-Hydroxybenzaldehyde; Toluene; 3-Cresol; 4-Cresol; o-Cresol; 4-Sulfobenzoate; 2,3-Dihydroxytoluene; 3-Hydroxybenzaldehyde; 3-Hydroxybenzyl alcohol; 3-Methyl-cis,cis-hexadienedioate; 3-Methylmuconolactone; 4-Methylmuconolactone; Toluene-cis-dihydrodiol; Toluene-4-sulfonate; 4-Sulfobenzyl alcohol; 4-Sulfobenzaldehyde; 4-Methylcatechol; Benzylsuccinate; Benzylsuccinyl-CoA; E-Phenylitaconyl-CoA; (2S)-[(R)-Hydroxy(phenyl)methyl]succinyl-CoA; (S)-2-Benzoylsuccinyl-CoA; 2,4-Dimethylphenol; 2,4-Dichlorotoluene; 4,6-Dichloro-3-methyl-cis-1,2-dihydroxycyclohexa-3,5-diene; 4,6-Dichloro-3-methylcatechol; 3,5-Dichloro-2-methylmuconate; 2-Chloro-5-methyl-cis-dienelactone; 2-Chloro-5-methylmaleylacetate; 5-Methylmaleylacetate; 2-Methyl-3-oxoadipate; 3,5-Dichloro-2-methylmuconolactone; 3-Chloro-2-methyldienelactone; 3-Chloro-2-methylmaleylacetate; 4-Methyl-3-oxoadipate-enol-lactone; 4-Methyl-3-oxoadipate; 4-Hydroxy-3-methylbenzaldehyde; 4-Hydroxy-3-methylbenzoate; 4-Hydroxyisophthalate

Related pathways
- Benzoate degradation; Xylene degradation
